A KEGG organism pathway
Organism: Latilactobacillus sakei subsp. sakei (Prokaryotes > Bacteria > Bacilli > Latilactobacillus)
The steps and any description are KEGG's general ones. This genome's genes are matched to them by orthology.

Reactions
- Pyruvate => (S)-2-Acetolactate. (S)-2-Acetolactate + CO2 <=> 2 Pyruvate (R00226, EC 2.2.1.6). Catalysed by acetolactate synthase I/II/III large subunit: als (LCA_0982).
- (S)-2-Acetolactate => (R)-Acetoin. (S)-2-Acetolactate <=> (R)-Acetoin + CO2 (R02948, EC 4.1.1.5). Catalysed by acetolactate decarboxylase: aldB (LCA_0981).

The pathway described above: C5-Branched dibasic acid metabolism - Latilactobacillus sakei subsp. sakei
KEGG pathway lsa00660
Class: Metabolism > Carbohydrate metabolism
